Lipoprotein biosynthesis (N-acyl transfer) in Paraburkholderia antibiotica

Class: Protein modification. Proteins placed by automatic annotation (unreviewed entries).

Member: apolipoprotein N-acyltransferase (EC 2.3.1.269). Genes: lnt (HHL14_22595, A0A7X9X8X2)
  N-terminal S-1,2-diacyl-sn-glyceryl-L-cysteinyl-[lipoprotein] + a glycerophospholipid = N-acyl-S-1,2-diacyl-sn-glyceryl-L-cysteinyl-[lipoprotein] + a 2-acyl-sn-glycero-3-phospholipid + H(+) [RHEA:48228]
